A KEGG organism pathway
Organism: Stutzerimonas chloritidismutans (Prokaryotes > Bacteria > other Gammaproteobacteria > Stutzerimonas)
Genes are placed on KEGG's reference pathway by orthology. The organism may not use every step.

Interactions and regulation (reference wiring, genes placed by orthology):
- Key: -> activation, -| inhibition, => induced expression, =| repressed expression, --- binding, -+- dissociation, ..> indirect effect, -/- lost interaction, ... state change.
- ptsP -> LLJ08_16230 [fruA] (phosphorylation)
- pfkB is linked to beta-D-Fructose 1,6-bisphosphate (relation type not given)
- ptsP -> LLJ08_16045 [ptsO] (phosphorylation)
- LLJ08_16045 [ptsO] -> ptsN (phosphorylation)
- Nitrogen is linked to ptsN (relation type not given)

Genes:
- ptsN (LLJ08_16035): PTS IIA-like nitrogen regulatory protein PtsN [K02806; EC 2.7.1.-]
- LLJ08_16045: HPr family phosphocarrier protein [K08485]
- LLJ08_16230: PTS fructose-like transporter subunit IIB [K02770; EC 2.7.1.202]
- pfkB (LLJ08_16235): 1-phosphofructokinase [K00882; EC 2.7.1.56]
- ptsP (LLJ08_16240): phosphoenolpyruvate--protein phosphotransferase [K23993; EC 2.7.3.9, 2.7.1.202]
- ptsP (LLJ08_18565): phosphoenolpyruvate--protein phosphotransferase [K08484; EC 2.7.3.9]

Compounds on the reference map, across all species:
Pyruvate; D-Glucose; Ascorbate; Phosphoenolpyruvate; Sucrose; D-Glucose 6-phosphate; D-Fructose; D-Galactose; N-Acetyl-D-glucosamine; D-Mannose; Cellobiose; Maltose; Lactose; D-Mannose 6-phosphate; D-Glucosamine; D-Glucosamine 6-phosphate; D-Fructose 1,6-bisphosphate; N-Acetyl-D-glucosamine 6-phosphate; Mannitol; D-Mannitol 1-phosphate; alpha,alpha'-Trehalose 6-phosphate; Nitrogen; D-Sorbitol; alpha,alpha-Trehalose; D-Fructose 1-phosphate; Sorbitol 6-phosphate; D-Galactose 6-phosphate; N-Acetyl-D-galactosamine; Salicin; Sorbose; Chitobiose; Galactitol; D-Glucoside; D-Galactosamine; N-Acetylmuramate; Sorbose 1-phosphate; Maltose 6'-phosphate; 2-Amino-2-deoxy-D-gluconate; 6-Phospho-beta-D-glucosyl-(1,4)-D-glucose; Lactose 6'-phosphate; Arbutin; Arbutin 6-phosphate; Salicin 6-phosphate; Galactitol 1-phosphate; N-Acetyl-D-galactosamine 6-phosphate; D-Galactosamine 6-phosphate; 2-O-(alpha-D-Mannosyl)-D-glycerate; L-Ascorbate 6-phosphate; Fructoselysine; Fructoselysine 6-phosphate; Sucrose 6-phosphate; N-Acetylmuramic acid 6-phosphate; 2-O-(6-Phospho-alpha-mannosyl)-D-glycerate; D-Glucosaminate-6-phosphate; Glucoselysine; Glucoselysine-6-phosphate; N,N'-Diacetylchitobiose 6'-phosphate

The pathway described above: Phosphotransferase system (PTS) - Stutzerimonas chloritidismutans
KEGG pathway pchl02060
Class: Environmental Information Processing > Membrane transport

The phosphoenolpyruvate (PEP)-dependent phosphotransferase system (PTS) is a major mechanism used by bacteria for uptake of carbohydrates, particularly hexoses, hexitols, and disaccharides, where the source of energy is from PEP. The PTS consists of two general components, enzyme I (EI) and histidine phosphocarrier protein (HPr), and of membrane-bound sugar specific permeases (enzymes II). Each enzyme II (EII) complex consists of one or two hydrophobic integral membrane domains (domains C and D) and two hydrophilic domains (domains A and B). EII complexes may exist as distinct proteins or as a single multidomain protein. The PTS catalyzes the uptake of carbohydrates and their conversion into their respective phosphoesters during transport. There are four successive phosphoryl transfers in the PTS. Initial autophosphorylation of EI, using PEP as a substrate, is followed by transfer of the phosphoryl group from EI to HPr. EIIA catalyzes the self-phosphoryl transfer from HPr after which the phosphoryl group is transferred to histidine or cysteine residues of EIIB. The sugar is transported through the membrane-bound EIIC and is phosphorylated by the appropriate sugar-specific EIIB.

Related pathways:
- Fructose and mannose metabolism
